Lipoprotein biosynthesis (signal peptide cleavage) in Pseudodesulfovibrio hydrargyri

Class: Protein modification. Proteins placed by automatic annotation (unreviewed entries).

Other members. Genes: lspA (BerOc1_03642, A0A1J5NAW2)
